ABC transporters - Endosymbiont 'TC1' of Trimyema compressum
KEGG pathway ett02010
Organism: Endosymbiont 'TC1' of Trimyema compressum (Prokaryotes > Bacteria > other Bacillota > unclassified Bacillota)
Projected from a reference pathway through KEGG orthologs, so not all of it need apply to this organism.
Only part of this genome's gene assignments is listed here.
Class: Environmental Information Processing > Membrane transport

The ATP-binding cassette (ABC) transporters form one of the largest known protein families, and are widespread in bacteria, archaea, and eukaryotes. They couple ATP hydrolysis to active transport of a wide variety of substrates such as ions, sugars, lipids, sterols, peptides, proteins, and drugs. The structure of a prokaryotic ABC transporter usually consists of three components; typically two integral membrane proteins each having six transmembrane segments, two peripheral proteins that bind and hydrolyze ATP, and a periplasmic (or lipoprotein) substrate-binding protein. Many of the genes for the three components form operons as in fact observed in many bacterial and archaeal genomes. On the other hand, in a typical eukaryotic ABC transporter, the membrane spanning protein and the ATP-binding protein are fused, forming a multi-domain protein with the membrane-spanning domain (MSD) and the nucleotide-binding domain (NBD).

[Interactions and regulation (reference wiring, genes placed by orthology)]
* L-Glutamine is linked to AZF37_03965 [glnP] (relation type not given).
* Teichoic acid is linked to AZF37_01100 [tagH] (relation type not given).
* Molybdate is linked to the complex of AZF37_06245 [modC] + AZF37_06250 [modB] + AZF37_06255 [modA]/AZF37_06260 [modA] (relation type not given).
* L-Arginine/L-Lysine/L-Histidine is linked to AZF37_03970 [artR] (relation type not given).
* Fe(III)hydroxamate is linked to AZF37_01700 [fhuC] (relation type not given).
* Adenosine/Inosine/Uridine is linked to the complex of AZF37_08155 [bmpA] + AZF37_07580 [nupB] (relation type not given).
* Zinc cation is linked to AZF37_03030 [znuC]/AZF37_04160 [znuC] (relation type not given).

[Genes]
* AZF37_06245: hypothetical protein [K02017; EC 7.3.2.5]
* AZF37_06250: molybdenum ABC transporter permease subunit [K02018]
* AZF37_06255: molybdate ABC transporter substrate-binding protein [K02020]
* AZF37_06260: hypothetical protein [K02020]
* AZF37_08155: hypothetical protein [K07335]
* AZF37_01100: hypothetical protein [K09693; EC 7.5.2.4]
* AZF37_03030: ABC transporter [K09817; EC 7.2.2.20]
* AZF37_04160: hypothetical protein [K09817; EC 7.2.2.20]
* AZF37_03965: ABC transporter permease [K10037]
* AZF37_01700: hypothetical protein [K10829; EC 7.2.2.16]
* AZF37_04575: ABC transporter [K11050]
* AZF37_03970: hypothetical protein [K23060; EC 7.4.2.1]
* AZF37_07580: hypothetical protein [K23535]
